Solute transport > carrier-mediated transport > DMT superfamily > solute transporter (UmamiT)
Panicum hallii, MapMan bin assignment (PLAZA 5.0)

Identifier: 24.2.1.5
Parent bin: Solute transport > carrier-mediated transport > DMT superfamily

Genes assigned to this bin (58):
Pahal.1G003000 Pahal.1G003300 Pahal.1G003400 Pahal.1G203900 Pahal.1G362600 Pahal.1G362700 Pahal.1G411900 Pahal.2G065400 Pahal.2G111200 Pahal.2G210900 Pahal.2G211000 Pahal.2G270900 Pahal.2G271000 Pahal.2G271100 Pahal.2G374600 Pahal.2G392800 Pahal.2G392900 Pahal.2G419950 Pahal.3G087701 Pahal.3G087800 Pahal.3G087850 Pahal.3G087900 Pahal.3G088000 Pahal.3G088100 Pahal.3G231400
Pahal.3G281600 Pahal.4G019800 Pahal.4G102350 Pahal.4G173100 Pahal.4G284500 Pahal.4G354400 Pahal.4G354500 Pahal.4G355100 Pahal.4G356101 Pahal.5G121600 Pahal.5G289900 Pahal.5G290200 Pahal.5G399200 Pahal.5G450400 Pahal.6G038700 Pahal.6G305100 Pahal.7G148000 Pahal.7G346700 Pahal.7G347200 Pahal.8G072000 Pahal.8G072100 Pahal.8G102800 Pahal.8G103000 Pahal.9G159600 Pahal.9G186200
Pahal.9G207650 Pahal.9G282600 Pahal.9G292200 Pahal.9G426500 Pahal.9G444200 Pahal.9G444300 Pahal.9G524800 Pahal.9G603300
